Pseudomonas alvandae SWRI17
===========================

Carbohydrate-active enzymes of this genome, by CAZy family (locus or protein name [GenBank protein]).
Taxonomy ID: 2842348
Lineage: cellular organisms; Bacteria; Pseudomonadati; Pseudomonadota; Gammaproteobacteria; Pseudomonadales; Pseudomonadaceae; Pseudomonas
Glycoside Hydrolases (GH) in 31 proteins; GlycosylTransferases (GT) in 34 proteins; Polysaccharide Lyases (PL) in 4 proteins; Carbohydrate Esterases (CE) in 4 proteins; Carbohydrate-Binding Modules (CBM) in 8 proteins

GH3
  KSS97_10080 (NagZ) [QXI56086.1]
  KSS97_22080 (BglX) [QXI52198.1]
GH13
  KSS97_16930 (TreS) [QXI51233.1]
  KSS97_15755 [QXI51010.1]
  KSS97_10950 (TreS) [QXI55417.1]
  KSS97_15760 [QXI51011.1]
  KSS97_13235 [QXI55847.1]
  KSS97_10945 [QXI55416.1]
GH15
  KSS97_09680 [QXI55177.1]
GH19
  KSS97_22935 [QXI52361.1]
GH23
  KSS97_20525 [QXI51900.1]
  KSS97_27715 [QXI53266.1]
  KSS97_10015 [QXI55242.1]
  KSS97_06495 (MltF) [QXI54584.1]
GH23+CBM50+CBM50
  KSS97_12350 [QXI55684.1]
GH31
  KSS97_25945 [QXI52931.1]
GH32
  KSS97_16700 [QXI51190.1]
GH37
  KSS97_16475 (TreA) [QXI51146.1]
GH73
  KSS97_21240 (FlgJ) [QXI56186.1]
GH77
  KSS97_13240 (MalQ) [QXI55848.1]
GH102
  KSS97_27095 [QXI53144.1]
GH103
  KSS97_25410 (MltB) [QXI52827.1]
  KSS97_25375 [QXI52821.1]
GH186
  KSS97_02985 [QXI53938.1]
  KSS97_23595 [QXI52486.1]
GHnc
  KSS97_09065 (MltG) [QXI55065.1]
  KSS97_25405 [QXI52826.1]
GT2
  KSS97_20640 [QXI51923.1]
  KSS97_06290 (Alg8) [QXI56064.1]
  KSS97_02990 (MdoH) [QXI53939.1]
  KSS97_03340 [QXI54004.1]
  KSS97_19550 [QXI51724.1]
  KSS97_03570 [QXI54047.1]
  KSS97_06660 [QXI54616.1]
  KSS97_14800 [QXI50830.1]
  KSS97_21190 [QXI52026.1]
  KSS97_01745 (PgaC) [QXI53705.1]
  KSS97_19555 [QXI51725.1]
GT2+GT2
  KSS97_21225 [QXI52033.1]
GT4
  KSS97_05615 [QXI54422.1]
  KSS97_19540 [QXI51722.1]
  KSS97_06945 [QXI54671.1]
  KSS97_03540 [QXI54041.1]
GT5
  KSS97_13250 (GlgA) [QXI55850.1]
GT9
  KSS97_03535 (WaaC) [QXI54040.1]
  KSS97_03530 (WaaF) [QXI54039.1]
GT19
  KSS97_23215 (LpxB) [QXI52411.1]
GT28
  KSS97_06130 (MurG) [QXI54518.1]
GT30
  KSS97_03660 (WaaA) [QXI54063.1]
GT35
  KSS97_02865 [QXI53915.1]
GT44
  KSS97_04250 [QXI54174.1]
GT51
  KSS97_03145 [QXI56033.1]
  KSS97_27390 (MtgA) [QXI53202.1]
  KSS97_24585 (MrcB) [QXI52670.1]
GT104
  KSS97_20430 (EarP) [QXI51881.1]
GT119
  KSS97_06125 (FtsW) [QXI56060.1]
  KSS97_25415 (RodA) [QXI56209.1]
GT121
  KSS97_03590 [QXI54051.1]
  KSS97_19545 [QXI51723.1]
GTnc
  KSS97_20685 (PseG) [QXI56181.1]
  KSS97_13585 [QXI55915.1]
PL5
  KSS97_06260 [QXI54540.1]
PL7
  KSS97_27020 [QXI53129.1]
  KSS97_18675 [QXI51558.1]
  KSS97_27025 [QXI53130.1]
CE4
  KSS97_08375 (PuuE) [QXI54935.1]
CE4+GH153
  KSS97_01740 (PgaB) [QXI53704.1]
CE9
  KSS97_06525 (NagA) [QXI54590.1]
CE11
  KSS97_06160 (LpxC) [QXI54524.1]
CBM48+GH13
  KSS97_13245 (TreZ) [QXI55849.1]
  KSS97_13225 (GlgX) [QXI55845.1]
  KSS97_10955 (GlgB) [QXI55418.1]
CBM50
  KSS97_02445 (LysM) [QXI53836.1]
  KSS97_03805 [QXI56041.1]
  KSS97_01305 [QXI53625.1]
  KSS97_23130 [QXI52395.1]